Regulon: Medtr7g079010 targets
Species: Medicago truncatula
Database: PlantRegMap
Method: promoter scan with the factor's binding motif, no further support

Genes with the motif in their promoter (576):
Medtr5g022670, Medtr5g095220, Medtr1g070470, Medtr1g096730, Medtr4g124795, Medtr2g086500, Medtr4g108250, Medtr1g102920, Medtr3g073940, Medtr8g096410, Medtr3g115620, Medtr6g027030, Medtr8g074730, Medtr7g056243, Medtr4g102890, Medtr1g040785, Medtr2g012360, Medtr1g019550, Medtr6g077460, Medtr1g072310, Medtr7g098550, Medtr3g462390, Medtr7g077150, Medtr3g449880, Medtr0005s0110,
Medtr2g027270, Medtr4g009635, Medtr3g108630, Medtr2g008030, Medtr5g082000, Medtr4g014750, Medtr5g097910, Medtr4g130810, Medtr7g006370, Medtr7g013140, Medtr8g016260, Medtr3g086150, Medtr8g094590, Medtr3g088855, Medtr5g041320, Medtr3g086670, Medtr4g125460, Medtr2g033110, Medtr8g042470, Medtr3g102800, Medtr6g022520, Medtr0691s0020, Medtr7g088950, Medtr8g028920, Medtr8g062550,
Medtr2g041340, Medtr1g076930, Medtr3g068215, Medtr1g036490, Medtr5g045520, Medtr0063s0100, Medtr7g005390, Medtr1g034450, Medtr7g056670, Medtr1g101250, Medtr8g468080, Medtr1g083885, Medtr5g025340, Medtr2g066980, Medtr8g076490, Medtr6g008140, Medtr7g018420, Medtr2g037085, Medtr3g463480, Medtr0236s0020, Medtr2g033830, Medtr5g088850, Medtr4g113090, Medtr6g053790, Medtr6g076220,
Medtr7g079180, Medtr1g115520, Medtr8g030500, Medtr3g067995, Medtr1857s0010, Medtr0468s0010, Medtr2g041510, Medtr8g027565, Medtr2g073070, Medtr4g094488, Medtr5g092380, Medtr7g034100, Medtr1g014250, Medtr3g031070, Medtr3g100950, Medtr7g110920, Medtr1g013340, Medtr7g060475, Medtr8g061890, Medtr3g030990, Medtr4g076370, Medtr2g086730, Medtr1g069540, Medtr7g081340, Medtr8g011490,
Medtr7g099910, Medtr4g112610, Medtr4g019300, Medtr4g031770, Medtr4g024930, Medtr4g010060, Medtr4g010720, Medtr6g037090, Medtr5g075980, Medtr8g099300, Medtr1g054525, Medtr2g063837, Medtr2g065840, Medtr4g058025, Medtr7g115530, Medtr0552s0020, Medtr2g100250, Medtr7g080230, Medtr8g024310, Medtr4g114643, Medtr2g067980, Medtr8g078930, Medtr7g051230, Medtr1g060470, Medtr6g464160,
Medtr5g062890, Medtr6g053270, Medtr2g030030, Medtr4g076810, Medtr2g103610, Medtr4g070200, Medtr6g084150, Medtr8g018470, Medtr0012s0280, Medtr7g032430, Medtr6g071985, Medtr7g085490, Medtr3g111520, Medtr1g054325, Medtr1g012390, Medtr8g099325, Medtr5g090690, Medtr8g017430, Medtr1g054885, Medtr4g056290, Medtr1g492770, Medtr5g013500, Medtr5g092220, Medtr1g095900, Medtr8g028880,
Medtr7g033705, Medtr7g027013, Medtr4g128840, Medtr5g055720, Medtr5g032870, Medtr1g007450, Medtr6g464360, Medtr6g065700, Medtr7g009070, Medtr3g088475, Medtr3g479620, Medtr6g033465, Medtr7g032370, Medtr7g063540, Medtr8g008660, Medtr8g058745, Medtr2g083520, Medtr0020s0130, Medtr4g062340, Medtr3g006080, Medtr5g082350, Medtr3g040760, Medtr1g070405, Medtr8g078100, Medtr1g083290,
Medtr0697s0010, Medtr6g015585, Medtr0015s0140, Medtr3g041760, Medtr0039s0090, Medtr0499s0020, Medtr3g060270, Medtr2g103950, Medtr1g093300, Medtr0030s0380, Medtr3g040770, Medtr4g074990, Medtr4g056020, Medtr3g056320, Medtr4g022950, Medtr1g007440, Medtr3g085970, Medtr6g074880, Medtr5g043140, Medtr6g057680, Medtr5g093220, Medtr6g037820, Medtr3g107420, Medtr3g005790, Medtr5g078070,
Medtr6g006800, Medtr0021s0130, Medtr8g027955, Medtr1g028400, Medtr6g011820, Medtr7g101810, Medtr4g077707, Medtr5g077080, Medtr4g036170, Medtr6g046760, Medtr0024s0250, Medtr7g027120, Medtr2g062350, Medtr3g088465, Medtr8g075300, Medtr6g463660, Medtr6g057740, Medtr1g111380, Medtr8g069925, Medtr7g056257, Medtr8g088370, Medtr2g005730, Medtr4g126080, Medtr4g090535, Medtr2g022890,
Medtr4g037005, Medtr1g090707, Medtr8g014700, Medtr8g072220, Medtr4g088875, Medtr5g098280, Medtr7g075810, Medtr7g117710, Medtr4g021030, Medtr2g036460, Medtr2g012770, Medtr6g464570, Medtr5g086650, Medtr3g110530, Medtr8g017100, Medtr4g114870, Medtr3g089640, Medtr4g098830, Medtr1g057370, Medtr4g081730, Medtr3g090860, Medtr1589s0010, Medtr4g088920, Medtr5g035850, Medtr8g105740,
Medtr2g460960, Medtr7g026215, Medtr7g080550, Medtr3g056380, Medtr5g030490, Medtr4g083140, Medtr2g094120, Medtr1g105090, Medtr1g062840, Medtr8g468450, Medtr1g040845, Medtr8g040910, Medtr2g007570, Medtr1g086150, Medtr5g093460, Medtr4g118590, Medtr1g069530, Medtr8g104390, Medtr1g012010, Medtr4g086440, Medtr6g087700, Medtr7g079030, Medtr1g063120, Medtr3g117280, Medtr0633s0010,
Medtr3g071510, Medtr4g057575, Medtr1g054570, Medtr6g453130, Medtr2g011270, Medtr8g023150, Medtr6g082940, Medtr7g088560, Medtr2g063873, Medtr3g098510, Medtr4g020695, Medtr5g034450, Medtr3g448970, Medtr4g117540, Medtr8g035990, Medtr0443s0060, Medtr4g104980, Medtr2g046300, Medtr1g040815, Medtr3g106390, Medtr4g051615, Medtr4g126040, Medtr0019s0040, Medtr4g014300, Medtr1g114280,
Medtr2g009430, Medtr1g012740, Medtr3g045560, Medtr5g066430, Medtr8g063440, Medtr6g071317, Medtr4g065113, Medtr1g075420, Medtr4g074995, Medtr2g008290, Medtr5g083150, Medtr2g063590, Medtr5g063740, Medtr3g081050, Medtr4g040310, Medtr1062s0010, Medtr0229s0030, Medtr2g073640, Medtr2g074820, Medtr1g056280, Medtr1g081610, Medtr8g073130, Medtr4g077030, Medtr4g046870, Medtr1g053685,
Medtr3g006350, Medtr3g083570, Medtr5g009140, Medtr3g012200, Medtr4g119100, Medtr4g099020, Medtr2g029945, Medtr2g014310, Medtr3g462310, Medtr3g080417, Medtr2g059780, Medtr7g099830, Medtr4g077713, Medtr7g110820, Medtr5g088770, Medtr7g016650, Medtr4g087520, Medtr1g073640, Medtr3g083500, Medtr1g025900, Medtr4g033330, Medtr3g092435, Medtr3g061850, Medtr1g086030, Medtr7g060770,
Medtr7g105000, Medtr4g043630, Medtr8g019730, Medtr7g082590, Medtr5g073830, Medtr6g452670, Medtr5g026730, Medtr5g018060, Medtr4g062330, Medtr3g112020, Medtr8g028890, Medtr3g089977, Medtr7g110090, Medtr1g115515, Medtr5g077710, Medtr8g090125, Medtr1g091420, Medtr1g107045, Medtr5g092160, Medtr2g023500, Medtr3g096670, Medtr5g087710, Medtr6g088715, Medtr7g078710, Medtr2g079960,
Medtr8g099810, Medtr1g027470, Medtr4g113710, Medtr1g026560, Medtr5g071780, Medtr4g478140, Medtr7g103510, Medtr0938s0010, Medtr6g029260, Medtr1g110270, Medtr7g105660, Medtr7g010440, Medtr8g099900, Medtr7g034295, Medtr4g067300, Medtr8g041650, Medtr8g059495, Medtr4g085630, Medtr6g077950, Medtr2g048620, Medtr4g113960, Medtr1g040355, Medtr3g057860, Medtr6g088460, Medtr8g080700,
Medtr3g011270, Medtr7g087140, Medtr0136s0020, Medtr5g012270, Medtr4g093845, Medtr1g099850, Medtr3g034130, Medtr0097s0010, Medtr4g006460, Medtr5g067460, Medtr5g061560, Medtr4g068040, Medtr3g463760, Medtr5g067450, Medtr3g085280, Medtr1g068880, Medtr1g028280, Medtr5g039600, Medtr1g043320, Medtr8g075195, Medtr1g021230, Medtr5g092440, Medtr4g025850, Medtr4g031190, Medtr1g021027,
Medtr8g099320, Medtr2g010015, Medtr8g052205, Medtr5g094370, Medtr1g022350, Medtr6g028110, Medtr5g010660, Medtr1g057290, Medtr4g007650, Medtr6g004810, Medtr8g027025, Medtr1g027680, Medtr2g029120, Medtr2g094750, Medtr7g101220, Medtr3g027950, Medtr8g101360, Medtr6g084470, Medtr1g069105, Medtr8g031250, Medtr6g015665, Medtr1976s0010, Medtr5g062290, Medtr7g011950, Medtr5g009830,
Medtr1g076580, Medtr5g023060, Medtr4g023920, Medtr3g106585, Medtr2g097370, Medtr6g022460, Medtr1g054880, Medtr7g056727, Medtr8g012775, Medtr7g010220, Medtr4g116880, Medtr7g102510, Medtr3g087910, Medtr2g016780, Medtr5g036180, Medtr5g021030, Medtr6g083980, Medtr1g041485, Medtr4g076170, Medtr4g068280, Medtr5g095540, Medtr6g012640, Medtr2g075480, Medtr4g067290, Medtr7g088040,
Medtr5g047670, Medtr3g016320, Medtr5g083860, Medtr6g004700, Medtr7g037795, Medtr8g072510, Medtr6g065980, Medtr2g038160, Medtr5g004980, Medtr2g022550, Medtr2g056180, Medtr3g096840, Medtr7g088060, Medtr1386s0010, Medtr7g028435, Medtr8g097100, Medtr0017s0200, Medtr6g078410, Medtr3g080430, Medtr8g012580, Medtr3g107810, Medtr4g049480, Medtr6g034655, Medtr8g469150, Medtr5g061460,
Medtr8g104770, Medtr6g004710, Medtr3g079420, Medtr8g103420, Medtr5g006120, Medtr8g094290, Medtr2g043040, Medtr0595s0020, Medtr4g105070, Medtr8g018100, Medtr4g021033, Medtr2g059200, Medtr7g082740, Medtr6g029420, Medtr1g024975, Medtr4g063905, Medtr3g060790, Medtr5g008470, Medtr5g028350, Medtr1g041410, Medtr6g039190, Medtr6g015505, Medtr0005s0160, Medtr7g060370, Medtr7g063170,
Medtr0219s0130, Medtr2g041040, Medtr1g088580, Medtr5g087370, Medtr4g133300, Medtr4g007160, Medtr1g076940, Medtr1g041790, Medtr8g087130, Medtr4g095730, Medtr5g061825, Medtr8g080290, Medtr6g018650, Medtr1g081540, Medtr2g075950, Medtr7g082600, Medtr1g055265, Medtr6g076210, Medtr7g013120, Medtr4g107780, Medtr8g078710, Medtr1g038630, Medtr2g059470, Medtr4g106410, Medtr4g049790,
Medtr2g047818, Medtr2g043230, Medtr2g034880, Medtr4g119910, Medtr0229s0020, Medtr2g008360, Medtr8g007520, Medtr0137s0070, Medtr0009s0390, Medtr1g009780, Medtr5g073300, Medtr5g032370, Medtr8g090280, Medtr5g046430, Medtr1g115590, Medtr4g036080, Medtr8g024680, Medtr6g452480, Medtr4g108870, Medtr8g028280, Medtr7g015780, Medtr8g469790, Medtr5g025160, Medtr1g086080, Medtr6g037080,
Medtr2g037255
